L-methionine biosynthesis via salvage pathway in Monilinia vaccinii-corymbosi

Class: Amino-acid biosynthesis. Proteins placed by automatic annotation (unreviewed entries).

Sub-pathway: S-methyl-5-thio-alpha-D-ribose 1-phosphate from S-methyl-5'-thioadenosine (phosphorylase route)
Step 1 of 1: S-methyl-5'-thioadenosine phosphorylase (EC 2.4.2.28). Genes: DSL72_007260 (A0A8A3PME9)
  S-methyl-5'-thioadenosine + phosphate = 5-(methylsulfanyl)-alpha-D-ribose 1-phosphate + adenine [RHEA:11852]

Sub-pathway: L-methionine from S-methyl-5-thio-alpha-D-ribose 1-phosphate
Step 1 of 6: S-methyl-5-thioribose-1-phosphate isomerase (EC 5.3.1.23). Genes: MRI1 (DSL72_007989, A0A8A3PJF4)
  5-(methylsulfanyl)-alpha-D-ribose 1-phosphate = 5-(methylsulfanyl)-D-ribulose 1-phosphate [RHEA:19989]
Step 2 of 6: methylthioribulose 1-phosphate dehydratase (EC 4.2.1.109). Genes: MDE1 (DSL72_004252, A0A8A3NVJ7)
  5-(methylsulfanyl)-D-ribulose 1-phosphate = 5-methylsulfanyl-2,3-dioxopentyl phosphate + H2O [RHEA:15549]
Step 5 of 6: acireductone dioxygenase (Fe(2+)-requiring) (EC 1.13.11.54); acireductone dioxygenase (Ni(2+)-requiring) (EC 1.13.11.53). Genes: ADI1 (DSL72_000325, A0A8A3PAA5)
  1,2-dihydroxy-5-(methylsulfanyl)pent-1-en-3-one + O2 = 4-methylsulfanyl-2-oxobutanoate + formate + 2 H(+) [RHEA:24504]
  1,2-dihydroxy-5-(methylsulfanyl)pent-1-en-3-one + O2 = 3-(methylsulfanyl)propanoate + CO + formate + 2 H(+) [RHEA:14161]
